Naphthalene degradation - Paenarthrobacter sp. GOM3
KEGG pathway pago00626
Organism: Paenarthrobacter sp. GOM3 (Prokaryotes > Bacteria > Actinomycetota > Paenarthrobacter)
The steps and any description are KEGG's general ones. This genome's genes are matched to them by orthology.
Class: Metabolism > Xenobiotics biodegradation and metabolism

## Reactions
1-Hydroxymethylnaphthalene => 1-Naphthaldehyde. 1-Hydroxymethylnaphthalene + NAD+ <=> 1-Naphthaldehyde + NADH + H+ (R06917, EC 1.1.1.1). Catalysed by alcohol dehydrogenase, propanol-preferring: IRJ34_09930, adhP (IRJ34_15360).
(2-Naphthyl)methanol => 2-Naphthaldehyde. (2-Naphthyl)methanol + NAD+ <=> 2-Naphthaldehyde + NADH + H+ (R06927, EC 1.1.1.1). Catalysed by alcohol dehydrogenase, propanol-preferring: IRJ34_09930, adhP.
